Mannose degradation

Organism: Pistacia vera
Source: Plant Reactome R-PVE-1119595; GO: mannose catabolic process (GO:0019309)

Inferred computationally, by protein orthology, from the curated rice pathway; names of forms and residue numbers follow that pathway's proteins.

Part of: Carbohydrate metabolism

Steps in order:

Step 1. Mannokinase
Man + ATP -> Man6P + ADP
Location: cytosol
Enzyme or catalyst: LOC116104887, mannokinase activity (EC 2.7.1.7)
Where:
  Man = D-mannopyranose
  Man6P = D-mannopyranose 6-phosphate(2-)
Next: step 2
Leads on, in another pathway, to: Conversion of M6P to M1P (in GDP-mannose metabolism); Conversion of F6P to M6P (in GDP-mannose metabolism)

Step 2. mannose-6-phosphate->fructose-6-phosphate
Man6P -> Fru(6)P
Location: cytosol
Where:
  Fru(6)P = beta-D-fructofuranose 6-phosphate(2-)
Follows, from another pathway: Conversion of G6P to F6P (in Ascorbate biosynthesis)

Members (1): LOC116104887